Glutamate metabolism in Komagataella phaffii GS115
Subsystem of iMT1026V3 (YeastsModels), a genome-scale metabolic model of Komagataella phaffii GS115. It holds 15 reactions and 13 genes.

1. chitin deacetylase, EC 3.5.1.41
   H2O + Chitin (monomer) => Acetate + Chitosan  (cytosol)
   Genes: PAS_chr1-1_0103

2. phosphoglucosamine mutase, EC 5.4.2.10
   D-Glucosamine 1-phosphate <=> D-Glucosamine 6-phosphate  (cytosol)

3. D1-pyrroline-5-carboxylate dehydrogenase, mitochondrial, EC 1.5.1.12
   H2O + NADP + L-Glutamate 5-semialdehyde => 2 H+ + NADPH + L-Glutamate  (mitochondria)
   Genes: PAS_chr2-2_0496

4. glutaminase, EC 3.5.1.2
   H2O + L-Glutamine => Ammonium + L-Glutamate  (cytosol)

5. Glutamate Decarboxylase, EC 4.1.1.15
   H+ + L-Glutamate => CO2 + 4-Aminobutanoate  (cytosol)
   Genes: PAS_chr3_0965 or PAS_chr2-1_0343

6. 4-aminobutyrate transaminase, EC 2.6.1.19
   2-Oxoglutarate + 4-Aminobutanoate => L-Glutamate + Succinate semialdehyde  (cytosol)
   Genes: PAS_chr4_0677 or PAS_chr2-1_0107

7. glutamate dehydrogenase (NAD), EC 1.4.1.2
   H2O + L-Glutamate + NAD+ => H+ + Ammonium + 2-Oxoglutarate + NADH  (cytosol)
   Genes: PAS_chr2-1_0311

8. glutamate synthase (NADPH), EC 1.4.1.13
   H+ + 2-Oxoglutarate + L-Glutamine + NADPH => 2 L-Glutamate + NADP  (cytosol)
   Genes: PAS_chr3_1024

9. L-glutamate:ferredoxin oxidoreductase (transaminating), EC 1.4.7.1
   2 H+ + 2-Oxoglutarate + L-Glutamine + 2 Reduced ferredoxin => 2 L-Glutamate + 2 Oxidized ferredoxin  (cytosol)
   Genes: PAS_chr3_1024

10. glutamate dehydrogenase (NADP), EC 1.4.1.4
   H+ + Ammonium + 2-Oxoglutarate + NADPH => H2O + L-Glutamate + NADP  (cytosol)
   Genes: PAS_chr1-1_0107

11. glutamate synthase (NADH2), EC 1.4.1.14
   H+ + 2-Oxoglutarate + L-Glutamine + NADH => 2 L-Glutamate + NAD+  (cytosol)
   Genes: PAS_chr3_1024

12. succinate-semialdehyde dehydrogenase (NADP), EC 1.2.1.16
   H2O + NADP + Succinate semialdehyde => 2 H+ + NADPH + Succinate  (cytosol)
   Genes: PAS_chr1-3_0024

13. 1-pyrroline-5-carboxylate dehydrogenase, mitochondrial, EC 1.5.1.12
   2 H2O + NAD+ + 1-Pyrroline-5-carboxylate => H+ + NADH + L-Glutamate  (mitochondria)
   Genes: PAS_chr2-2_0496

14. glutathione oxidoreductase, EC 1.8.1.7
   H+ + NADPH + Oxidized glutathione => NADP + 2 Reduced glutathione  (mitochondria)
   Genes: PAS_chr1-4_0207 or PAS_chr3_1011

15. glutathione peroxidase, mitochondria, EC 1.11.1.19
   H2O2 + 2 Reduced glutathione => 2 H2O + Oxidized glutathione  (mitochondria)
   Genes: PAS_chr1-4_0207 or PAS_chr2-2_0382